# Folate transport and metabolism - Corynebacterium silvaticum
KEGG pathway csil04981
Organism: Corynebacterium silvaticum (Prokaryotes > Bacteria > Actinomycetota > Corynebacterium)
Genes are placed on KEGG's reference pathway by orthology. The organism may not use every step.
Class: Organismal Systems > Digestive system

Genes:
  CBE74_04130: 5-formyltetrahydrofolate cyclo-ligase [K01934; EC 6.3.3.2]
  CBE74_03955: diacylglycerol kinase [K00287; EC 1.5.1.3]
  CBE74_04455: serine hydroxymethyltransferase [K00600; EC 2.1.2.1]
  CBE74_03960: thymidylate synthase [K00560; EC 2.1.1.45]
  CBE74_06310: methionine synthase [K00548; EC 2.1.1.13]
